# Biosynthesis of various plant secondary metabolites - Bacillus freudenreichii
KEGG pathway bfd00999
Organism: Bacillus freudenreichii (Prokaryotes > Bacteria > Bacilli > Bacillus)
Genes are placed on KEGG's reference pathway by orthology. The organism may not use every step.
Class: Metabolism > Biosynthesis of other secondary metabolites

## Reactions
L-Methionine => S-Adenosyl-L-methionine. Orthophosphate + Diphosphate + S-Adenosyl-L-methionine <=> ATP + L-Methionine + H2O (R00177, EC 2.5.1.6). Catalysed by S-adenosylmethionine synthetase: metK (NCTC4823_01232).
3-Dehydroshikimate => 3,5-Dehydroshikimate. 3-Dehydroshikimate + NADP+ <=> 3,5-Dehydroshikimate + NADPH + H+ (R12885, EC 1.1.1.25). Catalysed by shikimate dehydrogenase: aroE (NCTC4823_01764).
